A KEGG organism pathway
Organism: Podospora pseudopauciseta (Eukaryotes > Fungi > Ascomycetes > Sordariomycetes)
The steps and any description are KEGG's general ones. This genome's genes are matched to them by orthology.
Only part of this genome's gene assignments is listed here.

[Reaction sequence 1]
Step 1: Triacylglycerol => 1,2-Diacyl-sn-glycerol. Triacylglycerol + H2O <=> 1,2-Diacyl-sn-glycerol + Fatty acid (R02250, EC 3.1.1.3). Catalysed by triacylglycerol lipase: TGL2 (QC763_402940); TAG lipase / steryl ester hydrolase / phospholipase A2 / LPA acyltransferase: TGL5 (QC763_504780); TAG lipase / lysophosphatidylethanolamine acyltransferase: TGL3 (QC763_109620); lipase ATG15: ATG15 (QC763_710230).
Step 2: 1,2-Diacyl-sn-glycerol => 1-Acylglycerol. 1,2-Diacyl-sn-glycerol + H2O <=> 1-Acylglycerol + Fatty acid (R02687, EC 3.1.1.3). Catalysed by triacylglycerol lipase: TGL2; TAG lipase / steryl ester hydrolase / phospholipase A2 / LPA acyltransferase: TGL5; TAG lipase / lysophosphatidylethanolamine acyltransferase: TGL3; lipase ATG15: ATG15.
Step 3: 1-Acylglycerol => Glycerol. 1-Acylglycerol + H2O <=> Glycerol + Fatty acid (R01351, EC 3.1.1.23). Catalysed by acylglycerol lipase: QC763_205790.

[Reaction sequence 2 (genes listed for only part of it)]
Step 1: sn-Glycerol 3-phosphate => 1-Acyl-sn-glycerol 3-phosphate. sn-Glycerol 3-phosphate + Acyl-CoA <=> 1-Acyl-sn-glycerol 3-phosphate + CoA (R00851, EC 2.3.1.15). Catalysed by glycerol-3-phosphate O-acyltransferase / dihydroxyacetone phosphate acyltransferase: SCT1 (QC763_407700).
Step 2: 1-Acyl-sn-glycerol 3-phosphate => Phosphatidate. Phosphatidate + CoA <=> 1-Acyl-sn-glycerol 3-phosphate + Acyl-CoA (R02241, EC 2.3.1.51). Catalysed by lysophosphatidate acyltransferase: SLC1 (QC763_710680); lysophospholipid acyltransferase: ale1 (QC763_702310); TAG lipase / steryl ester hydrolase / phospholipase A2 / LPA acyltransferase: TGL5; 1-acylglycerol-3-phosphate O-acyltransferase: vps66 (QC763_203880).
Step 3: Phosphatidate => 1,2-Diacyl-sn-glycerol. Phosphatidate + H2O <=> 1,2-Diacyl-sn-glycerol + Orthophosphate (R02239, EC 3.1.3.4). Catalysed by phosphatidate phosphatase LPIN: ned1 (QC763_111530).
Step 4: 1,2-Diacyl-sn-glycerol => Triacylglycerol. Reaction R02251.

[Further reactions]
- sn-Glycerol 3-phosphate => Glycerol. sn-Glycerol 3-phosphate + H2O <=> Glycerol + Orthophosphate (R00841, EC 3.1.3.21). Catalysed by glycerol-1-phosphatase: GPP1 (QC763_112060).
- Glycerol => sn-Glycerol 3-phosphate. ATP + Glycerol <=> ADP + sn-Glycerol 3-phosphate (R00847, EC 2.7.1.30). Catalysed by glycerol kinase: GUT1 (QC763_407610).
- 1-Acylglycerol => 1,2-Diacyl-sn-glycerol. Acyl-CoA + 1-Acylglycerol <=> CoA + 1,2-Diacyl-sn-glycerol (R03755, EC 2.3.1.22). Catalysed by 2-acylglycerol O-acyltransferase 2: DGA1 (QC763_116870).
- Digalactosyl-diacylglycerol => 1,2-Diacyl-3-beta-D-galactosyl-sn-glycerol. Digalactosyl-diacylglycerol + H2O <=> 1,2-Diacyl-3-beta-D-galactosyl-sn-glycerol + D-Galactose (R04470, EC 3.2.1.22). Catalysed by alpha-galactosidase: QC763_607390.
- 1,2-Diacyl-sn-glycerol => Triacylglycerol. Phospholipid + 1,2-Diacyl-sn-glycerol <=> Lysophospholipid + Triacylglycerol (R05333, EC 2.3.1.158). Catalysed by phospholipid:diacylglycerol acyltransferase: LRO1 (QC763_505600).
- 1-Acylglycerol => 1,2-Diacyl-sn-glycerol. 2,3-Dehydroacyl-CoA + 1-Acylglycerol <=> CoA + 1,2-Diacyl-sn-glycerol (R03756, EC 2.3.1.22). Catalysed by 2-acylglycerol O-acyltransferase 2: DGA1.
- Glycerone => Glycerone phosphate. ATP + Glycerone <=> ADP + Glycerone phosphate (R01011, EC 2.7.1.29). Catalysed by triose/dihydroxyacetone kinase / FAD-AMP lyase (cyclizing): dak1 (QC763_211570).
- Glycerol <=> D-Glyceraldehyde. Glycerol + NADP+ <=> D-Glyceraldehyde + NADPH + H+ (R01041, EC 1.1.1.2). Catalysed by alcohol dehydrogenase (NADP+): QC763_311270.

This pathway is Glycerolipid metabolism - Podospora pseudopauciseta.
KEGG pathway ppsp00561
Class: Metabolism > Lipid metabolism

[Modules complete in this genome]
- Acylglycerol degradation (M00098)
